Amino Acid Metabolism in Clostridium carboxidivorans P7
Subsystem of EMBL GEMs Clostridium carboxidivorans P7, a genome-scale metabolic model of Clostridium carboxidivorans P7. It holds 4 reactions and 4 genes.
The model file names no subsystems; reactions are grouped by the subsystem or pathway that their identifiers have in BiGG, VMH, KEGG or MetaCyc, so a group may be only a fragment of its pathway.

1. Phenylacetate-CoA ligase (hydroxyphenylacetate) (PACCOAL2), EC 6.2.1.-
   ATP + CoA + 4-Hydroxyphenylacetate => AMP + Diphosphate + 4 Hydroxyphenylacetyl CoA C29H42N7O18P3S  (cytosol)
   Genes: WP_007062573.1

2. Phenylacetate-CoA ligase (indoleacetate) (PACCOAL3)
   ATP + CoA + Indole 3 acetate => AMP + Diphosphate + S-2-(indol-3-yl)acetyl-CoA  (cytosol)
   Genes: WP_007062573.1

3. Pyridoxal-5-phosphate synthase (PLPS)
   Glyceraldehyde 3-phosphate + L-Glutamine + Alpha-D-Ribose 5-phosphate => L-Glutamate + H+ + 3 H2O + Phosphate + Pyridoxal 5'-phosphate  (cytosol)
   Genes: WP_007063008.1 and WP_007063009.1

4. Ornithine transacetylase (ORNTAC), EC 2.3.1.35
   N2-Acetyl-L-ornithine + L-Glutamate <=> N-Acetyl-L-glutamate + Ornithine  (cytosol)
   Genes: WP_007059285.1